AGORA2 Peptoniphilus grossensis 35 6 1: Pyruvate metabolism
Organism: Peptoniphilus grossensis 35 6 1
18 reactions and 20 genes.
Reactions are grouped by the subsystem they have in other AGORA2 strains.

1. acetaldehyde dehydrogenase (acetylating), EC 1.2.1.10
   Acetaldehyde + CoA + NAD+ <=> Acetyl-CoA + H+ + NADH  (cytoplasm)
   Genes: BIV18_RS06915 or BIV18_RS06050

2. Acetyl-CoA:carbon-dioxide ligase (ADP-forming), EC 6.4.1.2
   Acetyl-CoA + Carboxybiotin-carboxyl-carrier protein => Holocarboxylase (biotin covalent bound to Lys residue of apoC) + Malonyl-CoA  (cytoplasm)
   Genes: (BIV18_RS00825 or BIV18_RS05150) and (BIV18_RS00820 or BIV18_RS05150)

3. Pyruvate-flavodoxin oxidoreductase (EC 1.2.7.-), EC 1.2.7.1
   Acetyl-CoA + CO2 + Reduced ferredoxin <=> CoA + Oxidized ferredoxin + H+ + Pyruvate  (cytoplasm)
   Genes: BIV18_RS01050

4. D-Lactate Dehydrogenase, EC 1.1.1.28
   D-lactate + NAD+ <=> H+ + NADH + Pyruvate  (cytoplasm)
   Genes: BIV18_RS05440

5. pyruvate formate lyase, EC 2.3.1.54
   CoA + Pyruvate => Acetyl-CoA + Formate  (cytoplasm)
   Genes: BIV18_RS06865 or BIV18_RS08365 or BIV18_RS08370 or BIV18_RS06870

6. phosphotransacetylase, EC 2.3.1.8
   Acetyl-CoA + phosphate <=> Acetyl phosphate + CoA  (cytoplasm)
   Genes: BIV18_RS06665

7. acetate kinase, EC 2.7.2.1
   Acetate + ATP <=> Acetyl phosphate + ADP  (cytoplasm)
   Genes: BIV18_RS09175

8. alcohol dehydrogenase (glycerol), EC 1.1.1.1
   D-Glyceraldehyde + H+ + NADH <=> Glycerol + NAD+  (cytoplasm)
   Genes: BIV18_RS06050

9. alcohol dehydrogenase (butanol), EC 1.1.1.-
   butanol + NAD+ <=> Butanal + H+ + NADH  (cytoplasm)
   Genes: BIV18_RS04860 and unknown gene

10. Lactaldehyde Dehydrogenase, EC 1.2.1.22
   H2O + (S)-lactaldehyde + NAD+ => 2 H+ + L-lactate + NADH  (cytoplasm)
   Genes: BIV18_RS05100

11. L-Lactate dehydrogenase, irreversible
   2 Ferricytochrome c + L-lactate => 2 Ferrocytochrome C + 2 H+ + Pyruvate  (cytoplasm)
   Genes: BIV18_RS03900

12. L-Lactate dehydrogenase (ubiquinone), EC 1.1.2.3
   L-lactate + Ubiquinone-8 => Pyruvate + Ubiquinol-8  (cytoplasm)
   Genes: BIV18_RS03900

13. L-Lactate dehydrogenase (menaquinone), EC 1.1.2.3
   L-lactate + Menaquinone 8 => Menaquinol 8 + Pyruvate  (cytoplasm)
   Genes: BIV18_RS03900

14. Methylglyoxal Synthase, EC 4.2.3.3
   Dihydroxyacetone phosphate => methylglyoxal + phosphate  (cytoplasm)
   Genes: BIV18_RS06245

15. Lactoylglutathione Lyase, EC 4.4.1.5
   Reduced glutathione + methylglyoxal => (R)-S-lactoylglutathionate(1-)  (cytoplasm)
   Genes: BIV18_RS02255

16. Hydroxyacylglutathione Hydrolase, EC 3.1.2.6
   H2O + (R)-S-lactoylglutathionate(1-) => Reduced glutathione + H+ + D-lactate  (cytoplasm)
   Genes: BIV18_RS07985 or BIV18_RS02540

17. D-Lactate dehydrogenase irreversible, EC 1.1.2.4, 1.1.2.5
   2 Ferricytochrome c + D-lactate => 2 Ferrocytochrome C + 2 H+ + Pyruvate  (cytoplasm)
   Genes: BIV18_RS05440

18. D-lactate dehydrogenase, EC 1.1.2.4
   D-lactate + Ubiquinone-8 => Pyruvate + Ubiquinol-8  (cytoplasm)
   Genes: BIV18_RS05440

Genes: BIV18_RS06915, BIV18_RS06050, BIV18_RS00825, BIV18_RS05150, BIV18_RS00820, BIV18_RS09175, BIV18_RS04860, BIV18_RS05440, BIV18_RS07985, BIV18_RS02540, BIV18_RS05100, BIV18_RS02255, BIV18_RS03900, BIV18_RS06245, BIV18_RS06865, BIV18_RS08365, BIV18_RS08370, BIV18_RS06870, BIV18_RS01050, BIV18_RS06665